Pathway: Aminobenzoate degradation - Sphingomonas lutea
KEGG pathway slut00627
Organism: Sphingomonas lutea (Prokaryotes > Bacteria > Alphaproteobacteria > Sphingomonas)
Derived from the reference map by orthology, which does not show that the pathway is active here.
Only part of this genome's gene assignments is listed here.
Class: Metabolism > Xenobiotics biodegradation and metabolism

## Reactions
Anthranilate => Anthraniloyl-CoA. ATP + Anthranilate + CoA <=> AMP + Diphosphate + Anthraniloyl-CoA (R00982, EC 6.2.1.32). Catalysed by 2-aminobenzoate-CoA ligase: H9L13_04570.
Anthraniloyl-CoA => 2-Amino-5-oxocyclohex-1-enecarbonyl-CoA. Anthraniloyl-CoA + Oxygen + 2 NADH + 2 H+ <=> 2-Amino-5-oxocyclohex-1-enecarbonyl-CoA + H2O + 2 NAD+ (R03998, EC 1.14.13.40). Catalysed by anthraniloyl-CoA monooxygenase: H9L13_03120.
Anthraniloyl-CoA => 2-Amino-5-oxocyclohex-1-enecarbonyl-CoA. Anthraniloyl-CoA + Oxygen + 2 NADPH + 2 H+ <=> 2-Amino-5-oxocyclohex-1-enecarbonyl-CoA + H2O + 2 NADP+ (R03999, EC 1.14.13.40). Catalysed by anthraniloyl-CoA monooxygenase: H9L13_03120.
Benzoyl phosphate => Benzoate. Benzoyl phosphate + H2O <=> Benzoate + Orthophosphate (R01421, EC 3.6.1.7). Catalysed by acylphosphatase: H9L13_12285.
